A KEGG organism pathway
Organism: Comamonas resistens (Prokaryotes > Bacteria > Betaproteobacteria > Comamonas)
Derived from the reference map by orthology, which does not show that the pathway is active here.

Reaction sequence 1:
Step 1: L-Glutamate => L-Glutamyl 5-phosphate. ATP + L-Glutamate <=> ADP + L-Glutamyl 5-phosphate (R00239, EC 2.7.2.11). Catalysed by glutamate 5-kinase: proB (QMY55_04005).
Step 2: L-Glutamyl 5-phosphate => L-Glutamate 5-semialdehyde. L-Glutamate 5-semialdehyde + Orthophosphate + NADP+ <=> L-Glutamyl 5-phosphate + NADPH + H+ (R03313, EC 1.2.1.41). Catalysed by glutamate-5-semialdehyde dehydrogenase: QMY55_23340.
Step 3: L-Glutamate 5-semialdehyde <=> (S)-1-Pyrroline-5-carboxylate. L-Glutamate 5-semialdehyde <=> (S)-1-Pyrroline-5-carboxylate + H2O (R03314). Non-enzymatic.
Step 4: (S)-1-Pyrroline-5-carboxylate <=> L-Proline. L-Proline + NADP+ <=> (S)-1-Pyrroline-5-carboxylate + NADPH + H+ (R01251, EC 1.5.1.2). Catalysed by pyrroline-5-carboxylate reductase: proC (QMY55_21920).

Reaction sequence 2:
Step 1: L-Proline => (S)-1-Pyrroline-5-carboxylate. L-Proline + Quinone <=> (S)-1-Pyrroline-5-carboxylate + Hydroquinone (R01253, EC 1.5.5.2). Catalysed by RHH-type transcriptional regulator, proline utilization regulon repressor / proline dehydrogenase / delta 1-pyrroline-5-carboxylate dehydrogenase: putA (QMY55_15115).
Step 2: (S)-1-Pyrroline-5-carboxylate <=> L-Glutamate 5-semialdehyde. L-Glutamate 5-semialdehyde <=> (S)-1-Pyrroline-5-carboxylate + H2O (R03314). Non-enzymatic.
Step 3: L-Glutamate 5-semialdehyde => L-Glutamate. L-Glutamate 5-semialdehyde + NADP+ + H2O <=> L-Glutamate + NADPH + H+ (R13148, EC 1.2.1.88). Catalysed by RHH-type transcriptional regulator, proline utilization regulon repressor / proline dehydrogenase / delta 1-pyrroline-5-carboxylate dehydrogenase: putA.

Reaction sequence 3 (genes listed for only part of it):
Step 1: L-Arginine => Agmatine. L-Arginine <=> Agmatine + CO2 (R00566, EC 4.1.1.19). Catalysed by arginine decarboxylase: QMY55_09690.
Step 2: Agmatine => Putrescine. Reaction R01157. No gene is listed for this step.
Step 3: New starting compound: S-Adenosyl-L-methionine => S-Adenosylmethioninamine. Reaction R00178. No gene is listed for this step.
Step 4: S-Adenosylmethioninamine + Putrescine => Spermidine. S-Adenosylmethioninamine + Putrescine <=> 5'-Methylthioadenosine + Spermidine (R01920, EC 2.5.1.16). Catalysed by spermidine synthase: QMY55_09590, speE (QMY55_22835).

Further reactions:
N4-Acetylaminobutanal => 4-Acetamidobutanoate. N4-Acetylaminobutanal + NAD+ + H2O <=> 4-Acetamidobutanoate + NADH + H+ (R05050, EC 1.2.1.3). Catalysed by aldehyde dehydrogenase (NAD+): QMY55_01005.
(S)-1-Pyrroline-5-carboxylate <=> L-Proline. L-Proline + NAD+ <=> (S)-1-Pyrroline-5-carboxylate + NADH + H+ (R01248, EC 1.5.1.2). Catalysed by pyrroline-5-carboxylate reductase: proC.
L-Arginine => L-Ornithine. L-Arginine + H2O <=> L-Ornithine + Urea (R00551, EC 3.5.3.1). Catalysed by arginase: rocF (QMY55_20535).
4-Guanidinobutanamide => 4-Guanidinobutanoate. 4-Guanidinobutanamide + H2O <=> 4-Guanidinobutanoate + Ammonia (R03180, EC 3.5.1.4). Catalysed by amidase: QMY55_22620.
4-Aminobutyraldehyde => 4-Aminobutanoate. 4-Aminobutyraldehyde + NADP+ + H2O <=> 4-Aminobutanoate + NADPH + H+ (R01986, EC 1.2.1.3). Catalysed by aldehyde dehydrogenase (NAD+): QMY55_01005.
4-Aminobutyraldehyde => 4-Aminobutanoate. 4-Aminobutyraldehyde + NAD+ + H2O <=> 4-Aminobutanoate + NADH + H+ (R02549, EC 1.2.1.3). Catalysed by aldehyde dehydrogenase (NAD+): QMY55_01005.
Creatinine <=> Creatine. Creatinine + H2O <=> Creatine (R01884, EC 3.5.2.10). Catalysed by creatinine amidohydrolase: QMY55_02080.
L-Glutamate 5-semialdehyde => L-Glutamate. L-Glutamate 5-semialdehyde + NAD+ + H2O <=> L-Glutamate + NADH + H+ (R00245, EC 1.2.1.88). Catalysed by RHH-type transcriptional regulator, proline utilization regulon repressor / proline dehydrogenase / delta 1-pyrroline-5-carboxylate dehydrogenase: putA.
(S)-1-Pyrroline-5-carboxylate => L-Glutamate. (S)-1-Pyrroline-5-carboxylate + NAD+ + 2 H2O <=> L-Glutamate + NADH + H+ (R00707, EC 1.2.1.88). Catalysed by RHH-type transcriptional regulator, proline utilization regulon repressor / proline dehydrogenase / delta 1-pyrroline-5-carboxylate dehydrogenase: putA.
L-Proline => Hydroxyproline. L-Proline + 2-Oxoglutarate + Oxygen <=> Hydroxyproline + Succinate + CO2 (R01252, EC 1.14.11.2). Catalysed by prolyl 4-hydroxylase: QMY55_05275.
L-1-Pyrroline-3-hydroxy-5-carboxylate => Hydroxyproline. Hydroxyproline + NAD+ <=> L-1-Pyrroline-3-hydroxy-5-carboxylate + NADH + H+ (R03291, EC 1.5.1.2). Catalysed by pyrroline-5-carboxylate reductase: proC.
L-1-Pyrroline-3-hydroxy-5-carboxylate => Hydroxyproline. Hydroxyproline + NADP+ <=> L-1-Pyrroline-3-hydroxy-5-carboxylate + NADPH + H+ (R03293, EC 1.5.1.2). Catalysed by pyrroline-5-carboxylate reductase: proC.
L-4-Hydroxyglutamate semialdehyde => L-erythro-4-Hydroxyglutamate. L-erythro-4-Hydroxyglutamate + NADH + H+ <=> L-4-Hydroxyglutamate semialdehyde + NAD+ + H2O (R05051, EC 1.2.1.88). Catalysed by RHH-type transcriptional regulator, proline utilization regulon repressor / proline dehydrogenase / delta 1-pyrroline-5-carboxylate dehydrogenase: putA.
L-1-Pyrroline-3-hydroxy-5-carboxylate => L-erythro-4-Hydroxyglutamate. L-1-Pyrroline-3-hydroxy-5-carboxylate + NAD+ + 2 H2O <=> L-erythro-4-Hydroxyglutamate + NADH + H+ (R04444, EC 1.2.1.88). Catalysed by RHH-type transcriptional regulator, proline utilization regulon repressor / proline dehydrogenase / delta 1-pyrroline-5-carboxylate dehydrogenase: putA.
L-1-Pyrroline-3-hydroxy-5-carboxylate => L-erythro-4-Hydroxyglutamate. L-1-Pyrroline-3-hydroxy-5-carboxylate + NADP+ + 2 H2O <=> L-erythro-4-Hydroxyglutamate + NADPH + H+ (R04445, EC 1.2.1.88). Catalysed by RHH-type transcriptional regulator, proline utilization regulon repressor / proline dehydrogenase / delta 1-pyrroline-5-carboxylate dehydrogenase: putA.
1-Pyrroline-2-carboxylate => L-Proline. L-Proline + NAD+ <=> 1-Pyrroline-2-carboxylate + NADH + H+ (R01246, EC 1.5.1.1). Catalysed by 1-piperideine-2-carboxylate/1-pyrroline-2-carboxylate reductase [NAD(P)H]: QMY55_18045.
1-Pyrroline-2-carboxylate => L-Proline. L-Proline + NADP+ <=> 1-Pyrroline-2-carboxylate + NADPH + H+ (R01249, EC 1.5.1.1). Catalysed by 1-piperideine-2-carboxylate/1-pyrroline-2-carboxylate reductase [NAD(P)H]: QMY55_18045.
L-Ornithine <=> L-Proline. L-Ornithine <=> L-Proline + Ammonia (R00671, EC 4.3.1.12). Catalysed by ornithine cyclodeaminase: QMY55_20530.

Compounds on the reference map, across all species:
Peptide; S-Adenosyl-L-methionine; Pyruvate; L-Glutamate; Glyoxylate; L-Arginine; L-Ornithine; Urea; Putrescine; L-Proline; Agmatine; Sarcosine; p-Coumaroyl-CoA; Creatine; Spermidine; 4-Aminobutanoate; Feruloyl-CoA; 5-Aminopentanoate; N-Carbamoylputrescine; L-Aspartate 4-semialdehyde; Nitric oxide; 4-Aminobutyraldehyde; Guanidinoacetate; Spermine; D-Proline; Creatinine; Homocarnosine; 1,3-Diaminopropane; 4-Guanidinobutanoate; N-Carbamoylsarcosine; 5-Amino-2-oxopentanoic acid; S-Adenosylmethioninamine; Hydroxyproline; L-Glutamate 5-semialdehyde; N-Acetyl-L-glutamate 5-semialdehyde; Nopaline; Phosphocreatine; N-Methylhydantoin; 4-Guanidinobutanal; N-Acetylputrescine; 4-Acetamidobutanoate; 4-Guanidinobutanamide; Phosphoguanidinoacetate; L-Glutamyl 5-phosphate; N2-Succinyl-L-arginine; Norspermidine; N2-Succinyl-L-ornithine; 1-Pyrroline-2-carboxylate; 5-Guanidino-2-oxopentanoate; (S)-1-Pyrroline-5-carboxylate; Octopine; L-1-Pyrroline-3-hydroxy-5-carboxylate; trans-3-Hydroxy-L-proline; N-Succinyl-L-glutamate; N-Succinyl-L-glutamate 5-semialdehyde; N(omega)-Hydroxyarginine; N4-Acetylaminobutanal; L-4-Hydroxyglutamate semialdehyde; L-Arginine phosphate; (4R)-4-Hydroxy-2-oxoglutarate; L-erythro-4-Hydroxyglutamate; Feruloylputrescine; gamma-L-Glutamylputrescine; gamma-Glutamyl-gamma-aminobutyraldehyde; 4-(L-gamma-Glutamylamino)butanoate; Carboxyspermidine; Carboxynorspermidine; p-Coumaroylputrescine; cis-3-Hydroxy-L-proline; N1-(3-Aminopropyl)agmatine; N1-[(S)-3-amino-3-carboxypropyl]agmatine

This pathway is Arginine and proline metabolism - Comamonas resistens.
KEGG pathway crj00330
Class: Metabolism > Amino acid metabolism

Modules complete in this genome:
Proline biosynthesis, glutamate => proline (M00015)
Proline degradation, proline => glutamate (M00970)

Related pathways:
Citrate cycle (TCA cycle); Arginine biosynthesis; Alanine, aspartate and glutamate metabolism; Glycine, serine and threonine metabolism; Cysteine and methionine metabolism; Lysine degradation; beta-Alanine metabolism; D-Amino acid metabolism; Glutathione metabolism; Glyoxylate and dicarboxylate metabolism; Butanoate metabolism; Pantothenate and CoA biosynthesis
